Inorganic Ion Transport and Metabolism in Phaseolibacter flectens ATCC 12775
Subsystem of EMBL GEMs Phaseolibacter flectens ATCC 12775, a genome-scale metabolic model of Phaseolibacter flectens ATCC 12775. It holds 44 reactions and 38 genes.
The model file names no subsystems; reactions are grouped by the subsystem or pathway that their identifiers have in BiGG, VMH, KEGG or MetaCyc, so a group may be only a fragment of its pathway.

reaction | equation | compartment | EC | gene rule | PMID
ASR: Arsenate reductase | Arsenate + 2 Reduced glutathione => Arsenite + Oxidized glutathione + H2O | cytosol | 1.20.4.1 | WP_028686139.1 | -
CA2t3pp: Calcium (Ca+2) transport out via proton antiport (periplasm) | Calcium [cytosol] + H+ [periplasm] => H+ [cytosol] + Calcium [periplasm] | several | - | WP_028685903.1 | -
CLt3_2pp: Chloride transport out via proton antiport (2:1) (periplasm) | H+ [cytosol] + 2 Chloride [periplasm] => 2 Chloride [cytosol] + H+ [periplasm] | several | - | WP_051434048.1 | -
CU1Opp: Cuprous Oxidase (Cu+1) | 4 Cu+ + 4 H+ + O2 => 4 Cu2+ + 2 H2O | periplasm | 1.16.3 | WP_051434039.1 | -
CU2tpp: Copper transport in via permease (no H+) | Cu2+ [periplasm] => Cu2+ [cytosol] | several | - | - | -
CYANSTpp: Cyanide sulfurtransferase (periplasmic) | Hydrogen cyanide + Thiosulfate => H+ + Sulfite + Thiocyanate | periplasm | 2.8.1.1 | - | -
FDMO: FMNH2-dependent monooxygenase | Reduced FMN + Isethionic acid + O2 => FMN + Glycolaldehyde + H+ + H2O + Sulfite | cytosol | 1.14.14.5 | - | -
FDMO3: FMNH2-dependent monooxygenase (ethanesulfonate) | Ethanesulfonate + Reduced FMN + O2 => Acetaldehyde + FMN + H+ + H2O + Sulfite | cytosol | - | - | -
FDMO4: FMNH2-dependent monooxygenase (butanesulfonate) | Butanesulfonate + Reduced FMN + O2 => Butanal + FMN + H+ + H2O + Sulfite | cytosol | 1.14.14.5 | - | -
FE2abcpp: Iron (II) transport via ABC system (periplasm) | ATP [cytosol] + H2O [cytosol] + Fe2+ [periplasm] => ADP [cytosol] + Fe2+ [cytosol] + H+ [cytosol] + Phosphate [cytosol] | several | - | WP_028684443.1 or WP_028686189.1 | -
FE2t2pp: Iron (II) transport in via proton symport (periplasm) | Fe2+ [periplasm] + H+ [periplasm] => Fe2+ [cytosol] + H+ [cytosol] | several | - | WP_051434190.1 | -
FEENTERabcpp: Fe-enterobactin transport via ABC system (periplasm) | ATP [cytosol] + H2O [cytosol] + Fe-enterobactin [periplasm] => ADP [cytosol] + Fe-enterobactin [cytosol] + H+ [cytosol] + Phosphate [cytosol] | several | 3.6.3.34 | - | -
FEENTERR3: Fe-enterobactin reduction (Fe(III)-unloading) | 2 Fe-enterobactin + Reduced riboflavin => 2 Enterochelin + 2 Fe2+ + 2 H+ + Riboflavin | cytosol | - | - | -
FEENTERtex: Enterochelin transport (secretion periplasm) | Enterochelin [periplasm] + H+ [periplasm] => H+ [cytosol] + Enterochelin [extracellular space] | several | - | WP_028685104.1 or WP_028685475.1 or WP_084560691.1 | -
FEROpp: Ferroxidase | 4 Fe2+ + 4 H+ + O2 => 4 Fe3+ + 2 H2O | periplasm | 1.16.3.1 | WP_051434039.1 | -
MG2tpp: Magnesium (+2) transport in via diffusion | Magnesium [periplasm] => Magnesium [cytosol] | several | - | WP_028685424.1 | -
MG2uabcpp: Magnesium (Mg+2) ABC transporter (ubtake, periplasm) | ATP [cytosol] + H2O [cytosol] + Magnesium [periplasm] => ADP [cytosol] + H+ [cytosol] + Magnesium [cytosol] + Phosphate [cytosol] | several | 3.6.3.2 | WP_028684610.1 | -
MN2t3pp: Manganese (Mn+2) transport out via proton antiport (periplasm) | Mn2+ [cytosol] + H+ [periplasm] => H+ [cytosol] + Mn2+ [periplasm] | several | - | WP_051434011.1 | -
MOBDabcpp: Molybdate transport via ABC system (periplasm) | ATP [cytosol] + H2O [cytosol] + Molybdate [periplasm] => ADP [cytosol] + H+ [cytosol] + Molybdate [cytosol] + Phosphate [cytosol] | several | 3.6.3.29 | (WP_028686120.1 and WP_028686121.1 and WP_028686122.1) or (WP_028684895.1 and WP_028686120.1 and WP_028686121.1 and WP_028686122.1) | -
NAt3_2pp: Sodium proton antiporter (H:NA is 2) (periplasm) | Sodium [cytosol] + 2 H+ [periplasm] => 2 H+ [cytosol] + Sodium [periplasm] | several | - | WP_028684415.1 | -
NAt3pp: Sodium transport out via proton antiport (cytoplasm to periplasm) | Sodium [cytosol] + H+ [periplasm] => H+ [cytosol] + Sodium [periplasm] | several | - | WP_028685742.1 or WP_028685877.1 or WP_028685897.1 or WP_028685903.1 | -
NH4tpp: Ammonia reversible transport (periplasm) | Ammonium [periplasm] <=> Ammonium [cytosol] | several | - | WP_028684449.1 (can also be spontaneous) | -
NO3t7pp: Nitrate transport in via nitrite antiport (periplasm) | Nitrite [cytosol] + Nitrate [periplasm] => Nitrate [cytosol] + Nitrite [periplasm] | several | - | - | -
NOtpp: NO transport (diffusion) | Nitric oxide [periplasm] <=> Nitric oxide [cytosol] | several | - | none (spontaneous) | -
O2tpp: O2 transport via diffusion (periplasm) | O2 [periplasm] <=> O2 [cytosol] | several | - | none (spontaneous) | -
PIt2rpp: Phosphate reversible transport via symport (periplasm) | H+ [periplasm] + Phosphate [periplasm] <=> H+ [cytosol] + Phosphate [cytosol] | several | - | WP_028686323.1 | -
PIuabcpp: Phosphate transport via ABC system (uptake, periplasm) | ATP [cytosol] + H2O [cytosol] + Phosphate [periplasm] => ADP [cytosol] + H+ [cytosol] + 2 Phosphate [cytosol] | several | 3.6.3.27 | WP_028685244.1 and WP_036985855.1 and WP_051434107.1 and WP_084560691.1 | -
SALCHS4FEabcpp: Salmochelin S4 Fe III transport via ABC system periplasm | ATP [cytosol] + H2O [cytosol] + Salmochelin-S4-Fe-III [periplasm] => ADP [cytosol] + H+ [cytosol] + Phosphate [cytosol] + Salmochelin-S4-Fe-III [cytosol] | several | - | - | -
SALCHS4FER3: Salmochelin S4 Fe III reduction Fe III unloading | Reduced riboflavin + 2 Salmochelin-S4-Fe-III => 2 Fe2+ + 2 H+ + Riboflavin + 2 Salmochelin-S4 | cytosol | - | - | -
SALCHS4tex: Salmochelin S4 transport secretion periplasm | H+ [periplasm] + Salmochelin-S4 [periplasm] => H+ [cytosol] + Salmochelin-S4 [extracellular space] | several | - | - | -
SULabcpp: Sulfate transport via ABC system (periplasm) | ATP [cytosol] + H2O [cytosol] + Sulfate [periplasm] => ADP [cytosol] + H+ [cytosol] + Phosphate [cytosol] + Sulfate [cytosol] | several | 3.6.3.25 | (WP_028686120.1 and WP_028686121.1 and WP_028686122.1) or (WP_028684895.1 and WP_028686120.1 and WP_028686121.1 and WP_028686122.1) | -
TSULabcpp: Thiosulfate transport via ABC system (periplasm) | ATP [cytosol] + H2O [cytosol] + Thiosulfate [periplasm] => ADP [cytosol] + H+ [cytosol] + Phosphate [cytosol] + Thiosulfate [cytosol] | several | 3.6.3.25 | (WP_028686120.1 and WP_028686121.1 and WP_028686122.1) or (WP_028684895.1 and WP_028686120.1 and WP_028686121.1 and WP_028686122.1) | -
CD2t3pp: Cadmium (Cd+2) transport out via proton antiport (periplasm) | Cadmium [cytosol] + H+ [periplasm] => H+ [cytosol] + Cadmium [periplasm] | several | - | WP_051434011.1 | -
CD2tpp: Cadmium (+2) transport in via permease (no H+) | Cadmium [periplasm] => Cadmium [cytosol] | several | - | - | -
COBALT2t3pp: Cobalt (Co+2) transport out via proton antiport (periplasm) | Co2+ [cytosol] + H+ [periplasm] => H+ [cytosol] + Co2+ [periplasm] | several | - | WP_051434011.1 | -
COBALT2tpp: Cobalt transport in via permease (no H+) | Co2+ [periplasm] => Co2+ [cytosol] | several | - | WP_028685424.1 | -
Kabcpp: Potassium ABC transporter (periplasm) | ATP [cytosol] + H2O [cytosol] + Potassium [periplasm] => ADP [cytosol] + H+ [cytosol] + Potassium [cytosol] + Phosphate [cytosol] | several | 3.6.3.12 | WP_028686103.1 and WP_036985988.1 and WP_051434189.1 | -
Kt3pp: Potassium transport out via proton antiport (periplasm) | Potassium [cytosol] + H+ [periplasm] => H+ [cytosol] + Potassium [periplasm] | several | - | WP_028684433.1 or WP_028685338.1 or WP_028685877.1 or WP_028685897.1 or WP_028685903.1 | -
Kt2pp: Potassium transport in via proton symport (periplasm) | H+ [periplasm] + Potassium [periplasm] => H+ [cytosol] + Potassium [cytosol] | several | - | WP_028684996.1 or WP_028685602.1 or (WP_028685399.1 and WP_028685602.1) or (WP_028685602.1 and WP_028685817.1) or (WP_028685399.1 and WP_028685602.1 and WP_028685817.1) | -
NI2t3pp: Nickle (Ni+2) transport out via proton antiport (periplasm) | Nickel [cytosol] + H+ [periplasm] => H+ [cytosol] + Nickel [periplasm] | several | - | WP_051434011.1 | -
NI2tpp: Nickel (+2) transport in via permease (no H+) | Nickel [periplasm] => Nickel [cytosol] | several | - | WP_028685424.1 | -
NI2uabcpp: Nickel transport via ABC system (uptake, periplasm) | ATP [cytosol] + H2O [cytosol] + Nickel [periplasm] => ADP [cytosol] + H+ [cytosol] + Nickel [cytosol] + Phosphate [cytosol] | several | 3.6.3.24 | WP_028684610.1 | -
ZN2t3pp: Zinc (Zn+2) transport out via proton antiport (periplasm) | Zinc [cytosol] + H+ [periplasm] => H+ [cytosol] + Zinc [periplasm] | several | - | WP_051434011.1 | -
ZNabcpp: Zinc (Zn+2) transport via ABC system (periplasm) | ATP [cytosol] + H2O [cytosol] + Zinc [periplasm] => ADP [cytosol] + H+ [cytosol] + Phosphate [cytosol] + Zinc [cytosol] | several | 3.6.3.5 | WP_028685709.1 and WP_028685710.1 and WP_051434154.1 | -